A KEGG organism pathway
Organism: Bombus vosnesenskii (yellow-faced bumblebee) (Eukaryotes > Animals > Insects > Hymenoptera)
The steps and any description are KEGG's general ones. This genome's genes are matched to them by orthology.

Reaction sequence 1:
1. sn-Glycerol 3-phosphate => 1-Acyl-sn-glycerol 3-phosphate. sn-Glycerol 3-phosphate + Acyl-CoA <=> 1-Acyl-sn-glycerol 3-phosphate + CoA (R00851, EC 2.3.1.15). Catalysed by glycerol-3-phosphate O-acyltransferase 1/2: mino (117240188); glycerol-3-phosphate O-acyltransferase 3/4: Gpat4 (117240151).
2. 1-Acyl-sn-glycerol 3-phosphate => Phosphatidate. Phosphatidate + CoA <=> 1-Acyl-sn-glycerol 3-phosphate + Acyl-CoA (R02241, EC 2.3.1.51). Catalysed by lysophosphatidate acyltransferase: Agpat1 (117243647); lysocardiolipin and lysophospholipid acyltransferase: 117234306; lysophospholipid acyltransferase 1/2: oys (117233408); lysophosphatidic acid acyltransferase / lysophosphatidylinositol acyltransferase: 117232462.
3. Phosphatidate => 1,2-Diacyl-sn-glycerol. Phosphatidate + H2O <=> 1,2-Diacyl-sn-glycerol + Orthophosphate (R02239, EC 3.1.3.4). Catalysed by phospholipid phosphatase: wun (117231389), 117239555; phosphatidate phosphatase LPIN: Lpin (117234419); diacylglycerol diphosphate phosphatase / phosphatidate phosphatase: 117240201.
4. 1,2-Diacyl-sn-glycerol => Triacylglycerol. Triacylglycerol + CoA <=> 1,2-Diacyl-sn-glycerol + Acyl-CoA (R02251, EC 2.3.1.20). Catalysed by diacylglycerol O-acyltransferase 1: mdy (117231704).

Reaction sequence 2:
1. Triacylglycerol => 1,2-Diacyl-sn-glycerol. Triacylglycerol + H2O <=> 1,2-Diacyl-sn-glycerol + Fatty acid (R02250, EC 3.1.1.3). Catalysed by pancreatic triacylglycerol lipase: 117236468, 117237655; pancreatic lipase-related protein 1: 117234267; patatin-like phospholipase domain-containing protein 2: bmm (117234400).
2. 1,2-Diacyl-sn-glycerol => 1-Acylglycerol. 1,2-Diacyl-sn-glycerol + H2O <=> 1-Acylglycerol + Fatty acid (R02687, EC 3.1.1.3). Catalysed by pancreatic triacylglycerol lipase: 117236468, 117237655; pancreatic lipase-related protein 1: 117234267; patatin-like phospholipase domain-containing protein 2: bmm.
3. 1-Acylglycerol => Glycerol. 1-Acylglycerol + H2O <=> Glycerol + Fatty acid (R01351, EC 3.1.1.23). Catalysed by abhydrolase domain-containing protein 16A: 117235171.

Further reactions:
Glycerol => sn-Glycerol 3-phosphate. ATP + Glycerol <=> ADP + sn-Glycerol 3-phosphate (R00847, EC 2.7.1.30). Catalysed by glycerol kinase: Gk2 (117238347), Gk1 (117239634), 117243108.
1-Acylglycerol => 1-Acyl-sn-glycerol 3-phosphate. ATP + 1-Acylglycerol <=> ADP + 1-Acyl-sn-glycerol 3-phosphate (R02757, EC 2.7.1.94). Catalysed by acylglycerol kinase: Mulk (117232084).
1-Acylglycerol => 1,2-Diacyl-sn-glycerol. Acyl-CoA + 1-Acylglycerol <=> CoA + 1,2-Diacyl-sn-glycerol (R03755, EC 2.3.1.22). Catalysed by 2-acylglycerol O-acyltransferase 1: 117240347, 117240348, 117240350, 117240352; DGAT1/2-independent enzyme synthesizing storage lipids: 117241992.
1,2-Diacyl-sn-glycerol => Phosphatidate. ATP + 1,2-Diacyl-sn-glycerol <=> ADP + Phosphatidate (R02240, EC 2.7.1.107). Catalysed by diacylglycerol kinase (ATP): Dgkepsilon (117232233), rdgA (117233280), 117234792, Dgk (117235816), 117237152.
1-Acylglycerol => 1,2-Diacyl-sn-glycerol. 2,3-Dehydroacyl-CoA + 1-Acylglycerol <=> CoA + 1,2-Diacyl-sn-glycerol (R03756, EC 2.3.1.22). Catalysed by 2-acylglycerol O-acyltransferase 1: 117240347, 117240348, 117240350, 117240352; DGAT1/2-independent enzyme synthesizing storage lipids: 117241992.
Glycerone => Glycerone phosphate. ATP + Glycerone <=> ADP + Glycerone phosphate (R01011, EC 2.7.1.29). Catalysed by triose/dihydroxyacetone kinase / FAD-AMP lyase (cyclizing): 117239461.
Glycerol <=> D-Glyceraldehyde. Glycerol + NAD+ <=> D-Glyceraldehyde + NADH + H+ (R01036, EC 1.1.1.21). Catalysed by aldehyde reductase: 117240154, 117240155, 117240156.
D-Glyceraldehyde <=> D-Glycerate. D-Glyceraldehyde + NAD+ + H2O <=> D-Glycerate + NADH + H+ (R01752, EC 1.2.1.3). Catalysed by aldehyde dehydrogenase (NAD+): Aldh (117240084), 117242272; aldehyde dehydrogenase family 7 member A1: Aldh7A1 (117232657).
D-Glycerate => 2-Phospho-D-glycerate. D-Glycerate + ATP <=> 2-Phospho-D-glycerate + ADP (R08572, EC 2.7.1.165). Catalysed by glycerate 2-kinase: 117231905, 117242091.
Glycerol <=> D-Glyceraldehyde. Glycerol + NADP+ <=> D-Glyceraldehyde + NADPH + H+ (R01041, EC 1.1.1.2, 1.1.1.21). Catalysed by alcohol dehydrogenase (NADP+): 117232565, 117243004; aldehyde reductase: 117240154, 117240155, 117240156.

Name of this pathway: Glycerolipid metabolism - Bombus vosnesenskii (yellow-faced bumblebee)
KEGG pathway bvk00561
Class: Metabolism > Lipid metabolism

Modules complete in this genome:
Acylglycerol degradation (M00098)
Triacylglycerol biosynthesis (M00089)
